Clusters of the STRING functional association network
Organism: Pantoea vagans
Each line gives the genes, then the name.

xni, topA, ALV92685.1, asnS, sbcD, ALV93223.1, dinB, ALV93465.1, ALV93928.1, ALV94063.1, polA -> Mixed, incl. DNA-directed DNA polymerase, and DNA repair complex
ALV92563.1, ALV92564.1, ALV92565.1, ALV92566.1, ALV92567.1 -> Mixed, incl. Predicted periplasmic lipoprotein (DUF2291), and Periplasmic binding protein domain
topA, asnS, sbcD, ALV93223.1, ALV93928.1, polA -> Mixed, incl. DNA repair complex, and 3-5 exonuclease
araD, ALV92462.1, araH, araG, ALV92466.1, araB, araA, xylB, xylA, xylF, xylG, ALV94042.1, ALV94043.1 -> Mixed, incl. Pentose metabolic process, and Pentose transmembrane transport
araD, ALV92462.1, araH, araG, ALV92466.1, araB, araA -> Mixed, incl. Arabinose catabolism, and Pentose transmembrane transport
xylB, xylA, xylF, xylG, ALV94042.1, ALV94043.1 -> Mixed, incl. Xylose metabolism, and Pentose transmembrane transport
ALV92263.1, ALV92264.1, ALV92265.1, ALV92266.1, ALV92267.1, ALV92268.1, ALV94348.1, ALV92269.1, ALV92270.1, ALV92290.1, ALV92291.1, ALV92292.1, ALV92293.1, ALV92294.1, ALV92295.1 -> Mixed, incl. Putative sugar-binding domain, and Xylose isomerase-like TIM barrel
ALV92267.1, ALV92268.1, ALV94348.1, ALV92269.1, ALV92270.1 -> Mixed, incl. Predicted periplasmic lipoprotein (DUF2291), and DeoR C terminal sensor domain
ALV92291.1, ALV92292.1, ALV92293.1, ALV92294.1, ALV92295.1 -> Mixed, incl. Dak1 domain, and Triosephosphate isomerase
ALV90707.1, mmsA, iolB, ALV90710.1, iolC, iolD, iolG, iolE, ALV91067.1, ALV91068.1, ALV91069.1, ALV91070.1, ALV91715.1, ALV92949.1, ALV92950.1, ALV92951.1, ALV93712.1, ALV93713.1, ALV93715.1, ALV93716.1, ALV93717.1, ALV93724.1, ALV93725.1, ALV93726.1, ALV93727.1 -> Inositol catabolic process, and Xylose isomerase-like TIM barrel
ALV90707.1, mmsA, iolB, ALV90710.1, iolC, iolD, iolG, iolE, ALV91067.1, ALV91068.1, ALV91069.1, ALV91070.1, ALV91715.1, ALV93712.1, ALV93713.1, ALV93715.1, ALV93716.1, ALV93717.1 -> Inositol catabolic process, and Xylose isomerase-like TIM barrel
ALV90707.1, iolB, ALV90710.1, iolC, iolD, iolG, iolE, ALV93712.1, ALV93713.1, ALV93716.1, ALV93717.1 -> Inositol catabolic process, and Xylose isomerase-like TIM barrel
iolB, iolC, iolD, iolG, iolE, ALV93716.1 -> Inositol catabolic process, and pfkB family carbohydrate kinase
glpD, glpE, glpG, ALV90719.1, ALV90720.1, ALV92250.1, panS, aqpZ, ALV93922.1, glpT, glpK, ALV94210.1 -> Mixed, incl. Alditol phosphate metabolic process, and Major intrinsic protein
xni, ALV92685.1, dinB, ALV93465.1, ALV94063.1 -> DNA-directed DNA polymerase, and DNA strand elongation
glpD, ALV92250.1, panS, aqpZ, glpK, ALV94210.1 -> Major intrinsic protein, and Alditol phosphate metabolic process
pdhR, ALV93420.1, ALV93421.1, ALV93422.1, ALV93423.1 -> Mixed, incl. Amino acid permease, and Sodium ion transport
ALV90646.1, ALV90647.1, ALV90648.1, ALV90659.1, ALV90660.1, ALV90697.1, ALV90994.1, ALV90995.1, ALV91015.1, ALV91064.1, ALV91065.1, garD, ALV91247.1, ALV91248.1, gudD, garL, garR, ALV91252.1, ALV91309.1, ung, ALV91665.1, ALV91666.1, ALV91776.1, ALV94315.1, ALV91777.1, ALV91778.1, ALV91779.1, ALV91780.1, ALV94319.1, ALV94320.1, ALV94321.1, ALV91788.1, kdgT, ALV92199.1, ALV92200.1, ALV94407.1, ALV93373.1, ALV93401.1, pdxA, ALV93403.1, ALV93404.1, ALV93405.1, ALV93406.1, ALV94412.1, ALV93407.1, ALV93408.1, ALV94417.1, ALV94099.1 -> Mixed, incl. Major Facilitator Superfamily, and Ascorbate and aldarate metabolism
ALV90646.1, ALV90647.1, ALV90648.1, ALV90659.1, ALV90660.1, ALV91064.1, ALV91065.1, garD, ALV91247.1, ALV91248.1, gudD, garL, garR, ALV91252.1, ung, ALV91665.1, ALV91666.1, ALV91776.1, ALV94315.1, ALV91777.1, ALV91778.1, ALV91779.1, ALV91780.1, kdgT, ALV92199.1, ALV92200.1, ALV94407.1, ALV93373.1, ALV93401.1, pdxA, ALV93403.1, ALV93404.1, ALV93405.1, ALV93406.1, ALV94412.1, ALV93407.1, ALV93408.1, ALV94099.1 -> Mixed, incl. Ascorbate and aldarate metabolism, and Glyoxylate and dicarboxylate metabolism
garD, ALV91247.1, ALV91248.1, gudD, garL, garR, ALV91252.1, ung, ALV91665.1, ALV91666.1, ALV91776.1, ALV94315.1, ALV91777.1, ALV91778.1, ALV91779.1, ALV91780.1, kdgT, ALV94407.1, ALV93373.1, ALV93401.1, pdxA, ALV93403.1, ALV93404.1, ALV93405.1, ALV93406.1, ALV94412.1, ALV93407.1, ALV93408.1 -> Mixed, incl. Ascorbate and aldarate metabolism, and NAD-binding of NADP-dependent 3-hydroxyisobutyrate dehydrogenase
garD, ALV91247.1, ALV91248.1, gudD, garL, garR, ALV91252.1, ung, ALV91665.1, ALV91666.1, ALV91776.1, ALV94315.1, ALV91777.1, ALV91778.1, ALV91779.1, ALV91780.1, kdgT, ALV94407.1, ALV93373.1 -> Mixed, incl. Ascorbate and aldarate metabolism, and NAD-binding of NADP-dependent 3-hydroxyisobutyrate dehydrogenase
ung, ALV91665.1, ALV91666.1, ALV91776.1, ALV94315.1, ALV91777.1, ALV91778.1, ALV91779.1, ALV91780.1, kdgT -> Mixed, incl. Monocarboxylic acid transport, and UreE urease accessory protein, C-terminal domain
ALV91776.1, ALV94315.1, ALV91777.1, ALV91778.1, ALV91779.1 -> Mixed, incl. NAD-binding of NADP-dependent 3-hydroxyisobutyrate dehydrogenase, and DeoR C terminal sensor domain
garD, ALV91247.1, ALV91248.1, gudD, garL -> Ascorbate and aldarate metabolism
ALV93401.1, pdxA, ALV93403.1, ALV93404.1, ALV93405.1 -> Mixed, incl. Pyridoxal phosphate biosynthetic protein PdxA, and 4-hydroxy-tetrahydrodipicolinate synthase activity
ALV90646.1, ALV90647.1, ALV90648.1, ALV92199.1, ALV92200.1, ALV94099.1 -> Mixed, incl. 3-hydroxyacyl-CoA dehydrogenase, NAD binding domain, and This entry represents the C-terminal ligand binding domain of many members of the GntR family. This domain probably binds to a range of effector molecules that regulate the transcription of genes through the action of the N-terminal DNA-binding ...
ALV90697.1, ALV91015.1, ALV91309.1, ALV94319.1, ALV94320.1, ALV94321.1, ALV91788.1, ALV94417.1 -> N-acetylneuraminate metabolic process, and Major Facilitator Superfamily
ALV91094.1, ALV91095.1, ALV91096.1, ALV91097.1, ALV91098.1, ALV91099.1, ALV91100.1, ALV91101.1, ALV91104.1, ALV91105.1, ALV91106.1, ALV91107.1, hmuV, ALV91401.1, ALV91402.1, ALV91403.1, ALV91472.1, ubiX, ALV91658.1, ALV91684.1, ALV91685.1, ALV91867.1, ALV91868.1, ALV91927.1, ALV91928.1, ALV91929.1, ALV92139.1, ALV92350.1, selO, ALV94366.1, ALV92529.1, ALV92530.1, btuE, btuC, ALV92533.1, ALV92913.1, ALV93377.1, ALV94408.1, ALV93381.1, ALV94409.1, ALV93382.1, ALV93555.1, ALV93638.1, ALV93639.1, entF, fecE, ALV93642.1, ALV93643.1, ALV94427.1, ALV93644.1, ALV93645.1, entE, ALV93647.1, ALV93648.1, ALV93649.1, ALV93761.1, ubiD -> Mixed, incl. Iron ion transport, and Biosynthesis of siderophore group nonribosomal peptides
ALV91104.1, ALV91105.1, ALV91106.1, ALV91107.1, hmuV, ALV91401.1, ALV91402.1, ALV91403.1, ALV91472.1, ALV91658.1, ALV91684.1, ALV91685.1, ALV91867.1, ALV91868.1, ALV91927.1, ALV91928.1, ALV91929.1, ALV92139.1, ALV92350.1, selO, ALV94366.1, ALV92529.1, ALV92530.1, btuE, btuC, ALV92533.1, ALV92913.1, ALV93377.1, ALV94408.1, ALV93381.1, ALV94409.1, ALV93382.1, ALV93555.1, ALV93638.1, ALV93639.1, entF, fecE, ALV93642.1, ALV93643.1, ALV94427.1, ALV93644.1, ALV93645.1, entE, ALV93647.1, ALV93648.1, ALV93649.1, ALV93761.1 -> Mixed, incl. Iron ion transport, and Biosynthesis of siderophore group nonribosomal peptides
ALV91104.1, ALV91105.1, ALV91106.1, ALV91107.1, hmuV, ALV91658.1, ALV91684.1, ALV91685.1, ALV91867.1, ALV91868.1, ALV92139.1, ALV92350.1, selO, ALV94366.1, ALV92529.1, ALV92530.1, btuE, btuC, ALV92533.1, ALV92913.1, ALV93377.1, ALV94408.1, ALV93381.1, ALV94409.1, ALV93382.1, ALV93555.1, ALV93638.1, ALV93639.1, entF, fecE, ALV93642.1, ALV93643.1, ALV94427.1, ALV93644.1, ALV93645.1, entE, ALV93647.1, ALV93648.1, ALV93649.1, ALV93761.1 -> Mixed, incl. Iron ion transport, and Biosynthesis of siderophore group nonribosomal peptides
ALV91104.1, ALV91105.1, ALV91106.1, ALV91107.1, hmuV, ALV91658.1, ALV91684.1, ALV91685.1, ALV91867.1, ALV91868.1, ALV92139.1, ALV92350.1, ALV92913.1, ALV93377.1, ALV94408.1, ALV93381.1, ALV94409.1, ALV93382.1, ALV93555.1, ALV93638.1, ALV93639.1, entF, fecE, ALV93642.1, ALV93643.1, ALV94427.1, ALV93644.1, ALV93645.1, entE, ALV93647.1, ALV93648.1, ALV93649.1, ALV93761.1 -> Mixed, incl. Iron ion transport, and Biosynthesis of siderophore group nonribosomal peptides
ALV91658.1, ALV91867.1, ALV91868.1, ALV92139.1, ALV92913.1, ALV93555.1, ALV93638.1, ALV93639.1, entF, ALV94427.1, ALV93644.1, ALV93645.1, entE, ALV93647.1, ALV93648.1, ALV93649.1, ALV93761.1 -> Mixed, incl. Biosynthesis of siderophore group nonribosomal peptides, and Iron coordination entity transport
ALV91658.1, ALV93639.1, entF, ALV94427.1, ALV93644.1, ALV93645.1, entE, ALV93647.1, ALV93648.1, ALV93649.1 -> Biosynthesis of siderophore group nonribosomal peptides, and Putative esterase
ALV91658.1, entF, ALV93645.1, entE, ALV93647.1 -> Biosynthesis of siderophore group nonribosomal peptides
ALV92139.1, ALV92913.1, ALV93555.1, ALV93638.1, ALV93761.1 -> Mixed, incl. Phosphatidylglycerophosphatase activity, and Iron import into cell
ALV91104.1, ALV91105.1, ALV91106.1, ALV91107.1, hmuV, ALV91684.1, ALV91685.1, ALV92350.1, ALV93377.1, ALV94408.1, ALV93381.1, ALV94409.1, ALV93382.1, fecE, ALV93642.1, ALV93643.1 -> Mixed, incl. Periplasmic binding protein, and FecCD transport family
ALV91684.1, ALV91685.1, ALV92350.1, ALV93377.1, fecE, ALV93642.1, ALV93643.1 -> Mixed, incl. Periplasmic binding protein, and FecCD transport family
ALV91104.1, ALV91105.1, ALV91106.1, ALV91107.1, hmuV -> Mixed, incl. Periplasmic binding protein, and FecCD transport family
ALV92529.1, ALV92530.1, btuE, btuC, ALV92533.1 -> Cobalamin transport, and Protein of unknown function (DUF2502)
mfd, uvrC, uvrB, uvrA, uvrD -> DNA excision, and UvrD/REP helicase N-terminal domain
